DTDP-L-rhamnose biosynthesis in Cohnella terricola

Class: Carbohydrate biosynthesis. Proteins placed by automatic annotation (unreviewed entries).

Member: dTDP-4-dehydrorhamnose 3,5-epimerase (EC 5.1.3.13). Genes: rfbC (FPZ45_19055, A0A559JB05)
  dTDP-4-dehydro-6-deoxy-alpha-D-glucose = dTDP-4-dehydro-beta-L-rhamnose [RHEA:16969]
Other members. Genes: rfbD (FPZ45_19045, A0A559JAZ9), FPZ45_04425 (A0A559JU02)
